Organism: Stomoxys calcitrans. Proteins placed by automatic annotation (unreviewed entries).

Sub-pathway: 5,6,7,8-tetrahydrofolate from 7,8-dihydrofolate
Step 1 of 1: dihydrofolate reductase (EC 1.5.1.3). Genes: 106087685 (A0A1I8PVC1)
  (6S)-5,6,7,8-tetrahydrofolate + NADP(+) = 7,8-dihydrofolate + NADPH + H(+) [RHEA:15009]

Pathway: tetrahydrofolate biosynthesis (cofactor biosynthesis) in Stomoxys calcitrans.
